# Carbapenem biosynthesis - Gluconobacter sphaericus
KEGG pathway gsp00332
Organism: Gluconobacter sphaericus (Prokaryotes > Bacteria > Alphaproteobacteria > Gluconobacter)
Genes are placed on KEGG's reference pathway by orthology. The organism may not use every step.
Class: Metabolism > Biosynthesis of other secondary metabolites

[Reactions]
* L-Glutamate => L-Glutamyl 5-phosphate. ATP + L-Glutamate <=> ADP + L-Glutamyl 5-phosphate (R00239, EC 2.7.2.11). Catalysed by glutamate 5-kinase: IGS75_00900.
* L-Glutamyl 5-phosphate => L-Glutamate 5-semialdehyde. L-Glutamate 5-semialdehyde + Orthophosphate + NADP+ <=> L-Glutamyl 5-phosphate + NADPH + H+ (R03313, EC 1.2.1.41). Catalysed by glutamate-5-semialdehyde dehydrogenase: IGS75_06405.
